Galactose metabolism - Ochrobactrum sp. MT180101
KEGG pathway ocr00052
Organism: Ochrobactrum sp. MT180101 (Prokaryotes > Bacteria > Alphaproteobacteria > Ochrobactrum)
Derived from the reference map by orthology, which does not show that the pathway is active here.
Class: Metabolism > Carbohydrate metabolism

Galactonate degradation, De Ley-Doudoroff pathway, galactonate => glycerate-3P (module M00552, complete in this genome):
1. D-Galactonate => 2-Dehydro-3-deoxy-D-galactonate. D-Galactonate <=> 2-Dehydro-3-deoxy-D-galactonate + H2O (R03033, EC 4.2.1.6). Catalysed by galactonate dehydratase: HGK82_16140, HGK82_19190.
2. 2-Dehydro-3-deoxy-D-galactonate => 2-Dehydro-3-deoxy-6-phospho-D-galactonate. ATP + 2-Dehydro-3-deoxy-D-galactonate <=> ADP + 2-Dehydro-3-deoxy-6-phospho-D-galactonate (R03387, EC 2.7.1.58). Catalysed by 2-dehydro-3-deoxygalactonokinase: HGK82_08925.
3. 2-Dehydro-3-deoxy-6-phospho-D-galactonate => D-Glyceraldehyde 3-phosphate. 2-Dehydro-3-deoxy-6-phospho-D-galactonate <=> Pyruvate + D-Glyceraldehyde 3-phosphate (R01064, EC 4.1.2.21). Catalysed by 2-dehydro-3-deoxyphosphogalactonate aldolase: HGK82_08920.
4. D-Glyceraldehyde 3-phosphate => 3-Phospho-D-glyceroyl phosphate. D-Glyceraldehyde 3-phosphate + Orthophosphate + NAD+ <=> 3-Phospho-D-glyceroyl phosphate + NADH + H+ (R01061, EC 1.2.1.12). Catalysed by glyceraldehyde 3-phosphate dehydrogenase (phosphorylating): gap (HGK82_06730), gap (HGK82_10170).
5. 3-Phospho-D-glyceroyl phosphate => 3-Phospho-D-glycerate. ATP + 3-Phospho-D-glycerate <=> ADP + 3-Phospho-D-glyceroyl phosphate (R01512, EC 2.7.2.3). Catalysed by phosphoglycerate kinase: HGK82_10180.

Galactose degradation, Leloir pathway, galactose => alpha-D-glucose-1P (module M00632, partly present):
1. D-Galactose <=> alpha-D-Galactose (R10619, EC 5.1.3.3). Catalysed by aldose 1-epimerase: HGK82_04300.
2. alpha-D-Galactose => alpha-D-Galactose 1-phosphate. Reaction R01092. No gene is listed for this step.
3. alpha-D-Galactose 1-phosphate + UDP-glucose <=> UDP-alpha-D-galactose + D-Glucose 1-phosphate. Reaction R00955. No gene is listed for this step.
4. UDP-alpha-D-galactose <=> UDP-glucose. UDP-glucose <=> UDP-alpha-D-galactose (R00291, EC 5.1.3.2). Catalysed by UDP-glucose 4-epimerase: galE (HGK82_05155).

Further reactions:
- Galactitol => D-Tagatose. Galactitol + NAD+ <=> D-Tagatose + NADH + H+ (R02928, EC 1.1.1.16). Catalysed by galactitol 2-dehydrogenase / sorbitol dehydrogenase: HGK82_21710.
- D-Tagatose <=> D-Tagatose 6-phosphate. ATP + D-Tagatose <=> ADP + D-Tagatose 6-phosphate (R02927, EC 2.7.1.101). Catalysed by tagatose kinase: HGK82_00495.
- D-Tagatose 6-phosphate <=> D-Fructose 6-phosphate (R11623, EC 5.1.3.40). Catalysed by D-tagatose 6-phosphate 4-epimerase: HGK82_00490.
- Galactitol => Galactitol 1-phosphate. Galactitol + Protein N(pi)-phospho-L-histidine <=> Galactitol 1-phosphate + Protein histidine (R05570, EC 2.7.1.200). Catalysed by galactitol PTS system EIIA component: HGK82_13740; galactitol PTS system EIIB component: HGK82_13745; galactitol PTS system EIIC component: HGK82_13735.
- D-Galactose => D-Galactono-1,4-lactone. D-Galactose + NAD+ <=> D-Galactono-1,4-lactone + NADH + H+ (R01094, EC 1.1.1.48). Catalysed by D-galactose 1-dehydrogenase: HGK82_08935.
- D-Galactose => D-Galactono-1,4-lactone. D-Galactose + NADP+ <=> D-Galactono-1,4-lactone + NADPH + H+ (R01097, EC 1.1.1.48). Catalysed by D-galactose 1-dehydrogenase: HGK82_08935.
- alpha-D-Glucose <=> alpha-D-Glucose 6-phosphate. ATP + alpha-D-Glucose <=> ADP + alpha-D-Glucose 6-phosphate (R01786, EC 2.7.1.2). Catalysed by glucokinase: HGK82_09380.
- D-Glucose 1-phosphate <=> UDP-glucose. UTP + D-Glucose 1-phosphate <=> Diphosphate + UDP-glucose (R00289, EC 2.7.7.9). Catalysed by UTP--glucose-1-phosphate uridylyltransferase: galU (HGK82_14540).
- D-Glucose 1-phosphate <=> alpha-D-Glucose 6-phosphate (R00959, EC 5.4.2.2). Catalysed by phosphoglucomutase: HGK82_12725.

Compounds on the reference map, across all species:
UDP-glucose; D-Glucose; UDP-alpha-D-galactose; D-Fructose 6-phosphate; Sucrose; D-Fructose; D-Glucose 1-phosphate; Glycerone phosphate; Glycerol; D-Glyceraldehyde 3-phosphate; D-Galactose; myo-Inositol; D-Mannose; Lactose; alpha-D-Glucose; alpha-D-Galactose 1-phosphate; Raffinose; D-Glyceraldehyde; alpha-D-Glucose 6-phosphate; D-Sorbitol; D-Tagatose; D-Galactonate; alpha-D-Galactose; D-Tagatose 6-phosphate; D-Galactose 6-phosphate; N-Acetyl-D-galactosamine; 2-Dehydro-3-deoxy-D-galactonate; alpha-D-Galactosyl-(1->3)-1D-myo-inositol; 2-Dehydro-3-deoxy-6-phospho-D-galactonate; Stachyose; Galactitol; D-Galactosamine; D-Galactono-1,5-lactone; D-Galactono-1,4-lactone; UDP-alpha-D-galactofuranose; D-Tagatose 1,6-bisphosphate; Lactose 6'-phosphate; Melibiitol; Epimelibiose; 3-beta-D-Galactosyl-sn-glycerol; Melibiose; D-Gal alpha 1->6D-Gal alpha 1->6D-Glucose; Galactan; Galactitol 1-phosphate; N-Acetyl-D-galactosamine 6-phosphate; D-Galactosamine 6-phosphate

Modules complete in this genome:
- Galactonate degradation, De Ley-Doudoroff pathway, galactonate => glycerate-3P (M00552)

Related pathways:
- Glycolysis / Gluconeogenesis; Pentose phosphate pathway; Pentose and glucuronate interconversions; Fructose and mannose metabolism; Amino sugar and nucleotide sugar metabolism
